Organism: Marinobacter nanhaiticus D15-8W. Proteins placed by automatic annotation (unreviewed entries).

Sub-pathway: acetyl-CoA and succinyl-CoA from 3-oxoadipate
Step 1 of 2: 3-oxoadipate CoA-transferase (EC 2.8.3.6). Genes: J057_20955 (N6VUR1)
  3-oxoadipate + succinyl-CoA = 3-oxoadipyl-CoA + succinate [RHEA:12048]

Pathway: beta-ketoadipate pathway (aromatic compound metabolism) in Marinobacter nanhaiticus D15-8W.
